MapMan bin: Chromatin organisation > chromatin structure > DNA bending > architectural protein (HMG-B)
Species: Avicennia marina
Database: MapMan bin assignment (PLAZA 5.0)
Identifier: 12.1.3.1
Parent bin: Chromatin organisation > chromatin structure > DNA bending

Genes assigned to this bin (14):
- MSTRG.7474
- MSTRG.13044
- MSTRG.19015
- MSTRG.5580
- MSTRG.15599
- MSTRG.3629
- MSTRG.984
- MSTRG.24502
- MSTRG.14524
- MSTRG.13668
- MSTRG.2077
- MSTRG.25659
- MSTRG.1139
- MSTRG.22094
